Organism: Colletotrichum plurivorum. Proteins placed by automatic annotation (unreviewed entries).

Sub-pathway: UDP-alpha-D-glucuronate from UDP-alpha-D-glucose
Step 1 of 1: UDP-glucose 6-dehydrogenase (EC 1.1.1.22). Genes: CPLU01_08130 (A0A8H6KCW5), CPLU01_08504 (A0A8H6NDC3)
  UDP-alpha-D-glucose + 2 NAD(+) + H2O = UDP-alpha-D-glucuronate + 2 NADH + 3 H(+) [RHEA:23596]

Pathway: UDP-alpha-D-glucuronate biosynthesis (nucleotide-sugar biosynthesis) in Colletotrichum plurivorum.
